Organism: Shuttleworthella satelles DSM 14600. Proteins placed by automatic annotation (unreviewed entries).

Sub-pathway: isopentenyl diphosphate from 1-deoxy-D-xylulose 5-phosphate
Step 1 of 6: 1-deoxy-D-xylulose-5-phosphate reductoisomerase (EC 1.1.1.267). Genes: dxr (GCWU000342_01293, C4GBJ0)
  2-C-methyl-D-erythritol 4-phosphate + NADP(+) = 1-deoxy-D-xylulose 5-phosphate + NADPH + H(+) [RHEA:13717]
Step 2 of 6: 2-C-methyl-D-erythritol 4-phosphate cytidylyltransferase (EC 2.7.7.60). Genes: ispD (GCWU000342_01630, C4GCD7)
  2-C-methyl-D-erythritol 4-phosphate + CTP + H(+) = 4-CDP-2-C-methyl-D-erythritol + diphosphate [RHEA:13429]
Step 3 of 6: 4-(cytidine 5'-diphospho)-2-C-methyl-D-erythritol kinase (EC 2.7.1.148). Genes: ispE (GCWU000342_00745, C4G9U0)
  4-CDP-2-C-methyl-D-erythritol + ATP = 4-CDP-2-C-methyl-D-erythritol 2-phosphate + ADP + H(+) [RHEA:18437]
Step 4 of 6: 2-C-methyl-D-erythritol 2,4-cyclodiphosphate synthase (EC 4.6.1.12). Genes: ispF (GCWU000342_00912, C4GAG3)
  4-CDP-2-C-methyl-D-erythritol 2-phosphate = 2-C-methyl-D-erythritol 2,4-cyclic diphosphate + CMP [RHEA:23864]
Step 5 of 6: (E)-4-hydroxy-3-methylbut-2-enyl-diphosphate synthase (flavodoxin) (EC 1.17.7.3). Genes: ispG (GCWU000342_01291, C4GBI8)
  (2E)-4-hydroxy-3-methylbut-2-enyl diphosphate + oxidized [flavodoxin] + H2O + 2 H(+) = 2-C-methyl-D-erythritol 2,4-cyclic diphosphate + reduced [flavodoxin] [RHEA:43604]
Step 6 of 6: 4-hydroxy-3-methylbut-2-enyl diphosphate reductase (EC 1.17.7.4). Genes: ispH (GCWU000342_01236, C4GBD5)
  isopentenyl diphosphate + 2 oxidized [2Fe-2S]-[ferredoxin] + H2O = (2E)-4-hydroxy-3-methylbut-2-enyl diphosphate + 2 reduced [2Fe-2S]-[ferredoxin] + 2 H(+) [RHEA:24488]
  dimethylallyl diphosphate + 2 oxidized [2Fe-2S]-[ferredoxin] + H2O = (2E)-4-hydroxy-3-methylbut-2-enyl diphosphate + 2 reduced [2Fe-2S]-[ferredoxin] + 2 H(+) [RHEA:24825]

Pathway: isopentenyl diphosphate biosynthesis via DXP pathway (isoprenoid biosynthesis) in Shuttleworthella satelles DSM 14600.
